Organism: Avicennia marina
Source: MapMan bin assignment (PLAZA 5.0)

Component (1):
MSTRG.22939

Component CDC5/MAC1 (1):
MSTRG.317

Component PRL1/MAC2 (1):
MSTRG.20825

Component MAC3 (2):
MSTRG.4169, MSTRG.9861

MapMan bin: RNA processing > pre-mRNA splicing > spliceosome-associated non-snRNP MOS4-associated complex (MAC) > core components
Identifier: 16.2.5.1
Parent bin: RNA processing > pre-mRNA splicing > spliceosome-associated non-snRNP MOS4-associated complex (MAC)
Child terms with annotated genes: RNA processing > pre-mRNA splicing > spliceosome-associated non-snRNP MOS4-associated complex (MAC) > core components > component MOS4 (1); RNA processing > pre-mRNA splicing > spliceosome-associated non-snRNP MOS4-associated complex (MAC) > core components > component CDC5/MAC1 (1); RNA processing > pre-mRNA splicing > spliceosome-associated non-snRNP MOS4-associated complex (MAC) > core components > component PRL1/MAC2 (1); RNA processing > pre-mRNA splicing > spliceosome-associated non-snRNP MOS4-associated complex (MAC) > core components > component MAC3 (2)
